Gut microbiome atlas model msp_0444: Pyruvate metabolism
Organism: unclassified Ruminococcaceae (metagenomic species pangenome msp_0444)
12 reactions.
The model file names no subsystems; reactions are grouped by the subsystem or pathway that their identifiers have in BiGG, VMH, KEGG or MetaCyc, so a group may be only a fragment of its pathway.

reaction | equation | compartment | EC | gene rule | PMID
rxn00151: ATP:pyruvate,orthophosphate phosphotransferase | PPi + AMP + Phosphoenolpyruvate -> ATP + Phosphate + Pyruvate + H+ | cytosol | 2.7.9.1 | - | -
rxn00157: Acetyl-CoA:formate C-acetyltransferase | CoA + Pyruvate -> Acetyl-CoA + Formate | cytosol | 2.3.1.54 | - | -
rxn00159: (S)-Malate:NADP+ oxidoreductase(oxaloacetate-decarboxylating) | NAD + L-Malate <-> NADH + CO2 + Pyruvate | cytosol | 1.1.1.38, 1.1.1.39, 1.1.1.40, 4.1.1.3 | - | -
rxn00161: (S)-Malate:NADP+ oxidoreductase(oxaloacetate-decarboxylating) | NADP + L-Malate <-> NADPH + CO2 + Pyruvate | cytosol | 1.1.1.38, 1.1.1.39, 1.1.1.40, 4.1.1.3 | - | -
rxn00500: (R)-Lactate:NAD+ oxidoreductase | NADH + Pyruvate + H+ -> NAD + D-Lactate | cytosol | 1.1.1.28 | - | -
rxn00146: (R)-Lactate:ferricytochrome-c 2-oxidoreductase | 2 Cytochrome c3+ + D-Lactate -> Pyruvate + 2 H+ + 2 Cytochrome c2+ | cytosol | 1.1.2.4, 1.1.2.5 | - | -
rxn00162: Oxaloacetate carboxy-lyase | Oxaloacetate + H+ -> CO2 + Pyruvate | cytosol | 4.1.1.3 | - | -
rxn00176: Acetyl adenylate:CoA ligase (AMP-forming) | CoA + Acetyl adenylate -> AMP + Acetyl-CoA | cytosol | 6.2.1.1 | - | -
rxn00226: Acetate:CoA ligase (AMP-forming) | PPi + Acetyl adenylate -> ATP + Acetate + H+ | cytosol | 6.2.1.1 | - | -
rxn00227: Acetyl phosphate phosphohydrolase | H2O + Acetylphosphate -> Phosphate + Acetate + 2 H+ | cytosol | 3.6.1.7 | - | -
rxn01274: S-(2-Hydroxyacyl)glutathione hydrolase | H2O + (R)-S-Lactoylglutathione -> GSH + H+ + D-Lactate | cytosol | 3.1.2.6 | - | -
rxn01667: NTP:pyruvate O2-phosphotransferase | Phosphoenolpyruvate + NDP -> Pyruvate + NTP | cytosol | 2.7.1.40 | - | -